Ubiquinone biosynthesis in Oryzomicrobium terrae TPP412

Genome GCF_008274805.1 (Betaproteobacteria); 8 of 9 orthologous groups present.

- UbiC, Chorismate lyase (COG3161; EC 4.1.3.40): OTERR_RS11495 (WP_149425838.1, 193 aa)
- UbiA, 4-hydroxybenzoate polyprenyltransferase (COG0382; EC 2.5.1.39): OTERR_RS02995 (WP_054621037.1, 291 aa), OTERR_RS11700 (WP_149425865.1, 287 aa)
- UbiD, 3-polyprenyl-4-hydroxybenzoate decarboxylase catalytic subunit (COG0043; EC 4.1.1.98): OTERR_RS02985 (WP_149424812.1, 494 aa)
- UbiX, 3-polyprenyl-4-hydroxybenzoate decarboxylase partner subunit (COG0163; EC 2.5.1.129): OTERR_RS01015 (WP_054619706.1, 204 aa)
- UbiH, 2-polyprenyl-6-methoxyphenol hydroxylase (COG0654; EC 1.14.13.240): OTERR_RS02200 (WP_149424722.1, 392 aa), OTERR_RS13380 (WP_149426074.1, 404 aa), OTERR_RS15395 (WP_054621837.1, 556 aa)
- AarF, Probable protein kinase of UbiI (COG0661): OTERR_RS00215 (WP_054619835.1, 506 aa)
- UbiG, 2-polyprenyl-6-hydroxyphenol methylase (COG2227; EC 2.1.1.222): OTERR_RS04715 (WP_149425013.1, 244 aa), OTERR_RS10120 (WP_149425670.1, 194 aa), OTERR_RS11205 (WP_054622051.1, 231 aa), OTERR_RS13045 (WP_149426035.1, 224 aa)
- COQ7, Demethoxyubiquinone hydroxylase (COG2941; EC 1.14.99.60): OTERR_RS01500 (WP_149424634.1, 388 aa), OTERR_RS02775 (WP_149424789.1, 207 aa)
Not found in this genome: COQ4 (COG5031)
